Sulfur metabolism - Bifidobacterium actinocoloniiforme
KEGG pathway bact00920
Organism: Bifidobacterium actinocoloniiforme (Prokaryotes > Bacteria > Actinomycetota > Bifidobacterium)
The steps and any description are KEGG's general ones. This genome's genes are matched to them by orthology.
Class: Metabolism > Energy metabolism

[Reactions]
- 3'-Phosphoadenylyl sulfate => Sulfite. Thioredoxin + 3'-Phosphoadenylyl sulfate <=> Thioredoxin disulfide + Sulfite + Adenosine 3',5'-bisphosphate (R02021, EC 1.8.4.8). Catalysed by phosphoadenosine phosphosulfate reductase: AB656_04030.
